Porphyrin metabolism - Cupriavidus gilardii
KEGG pathway cgd00860
Organism: Cupriavidus gilardii (Prokaryotes > Bacteria > Betaproteobacteria > Cupriavidus)
The steps and any description are KEGG's general ones. This genome's genes are matched to them by orthology.
Class: Metabolism > Metabolism of cofactors and vitamins

## Heme biosynthesis, plants and bacteria, glutamate => heme (module M00121, complete in this genome)
Step 1: L-Glutamate => L-Glutamyl-tRNA(Glu). tRNA(Glu) + L-Glutamate + ATP <=> L-Glutamyl-tRNA(Glu) + Diphosphate + AMP (R05578, EC 6.1.1.17). Catalysed by glutamyl-tRNA synthetase: earS (CR3_1736).
Step 2: L-Glutamyl-tRNA(Glu) => (S)-4-Amino-5-oxopentanoate. L-Glutamyl-tRNA(Glu) + NADPH + H+ <=> (S)-4-Amino-5-oxopentanoate + tRNA(Glu) + NADP+ (R04109, EC 1.2.1.70). Catalysed by glutamyl-tRNA reductase: hemA (CR3_2479).
Step 3: (S)-4-Amino-5-oxopentanoate => 5-Aminolevulinate. 5-Aminolevulinate <=> (S)-4-Amino-5-oxopentanoate (R02272, EC 5.4.3.8). Catalysed by glutamate-1-semialdehyde 2,1-aminomutase: hemL (CR3_1993).
Step 4: 5-Aminolevulinate => Porphobilinogen. 2 5-Aminolevulinate <=> Porphobilinogen + 2 H2O (R00036, EC 4.2.1.24). Catalysed by porphobilinogen synthase: hemB (CR3_2555).
Step 5: Porphobilinogen => Hydroxymethylbilane. 4 Porphobilinogen + H2O <=> Hydroxymethylbilane + 4 Ammonia (R00084, EC 2.5.1.61). Catalysed by hydroxymethylbilane synthase: CR3_0478.
Step 6: Hydroxymethylbilane => Uroporphyrinogen III. Hydroxymethylbilane <=> Uroporphyrinogen III + H2O (R03165, EC 4.2.1.75). Catalysed by uroporphyrinogen III methyltransferase / synthase: hemDX (CR3_0479).
Step 7: Uroporphyrinogen III => Coproporphyrinogen III. Uroporphyrinogen III <=> Coproporphyrinogen III + 4 CO2 (R03197, EC 4.1.1.37). Catalysed by uroporphyrinogen decarboxylase: hemE (CR3_2797).
Step 8: Coproporphyrinogen III => Protoporphyrinogen IX. Coproporphyrinogen III + Oxygen <=> Protoporphyrinogen IX + 2 CO2 + 2 H2O (R03220, EC 1.3.3.3). Catalysed by coproporphyrinogen III oxidase: CR3_0744. Alternatively: Coproporphyrinogen III + 2 S-Adenosyl-L-methionine <=> Protoporphyrinogen IX + 2 CO2 + 2 L-Methionine + 2 5'-Deoxyadenosine (R06895, EC 1.3.98.3). Catalysed by oxygen-independent coproporphyrinogen III oxidase: hemN (CR3_2783).
Step 9: Protoporphyrinogen IX => Protoporphyrin. Protoporphyrinogen IX + 3 Acceptor <=> Protoporphyrin + 3 Reduced acceptor (R12605, EC 1.3.99.-). Catalysed by protoporphyrinogen IX oxidase: CR3_2321.
Step 10: Protoporphyrin => Heme. Protoporphyrin + Fe2+ <=> Heme + 2 H+ (R00310, EC 4.98.1.1). Catalysed by protoporphyrin/coproporphyrin ferrochelatase: CR3_0925.

## Cobalamin biosynthesis, cobyrinate a,c-diamide => cobalamin (module M00122, complete in this genome)
Step 1: Cob(II)yrinate a,c diamide => Adenosyl cobyrinate a,c diamide. 2 ATP + 2 Cob(II)yrinate a,c diamide + [Reduced NADPH---hemoprotein reductase] <=> 2 Triphosphate + 2 Adenosyl cobyrinate a,c diamide + [Oxidized NADPH---hemoprotein reductase] (R12184, EC 2.5.1.17). Catalysed by cob(I)alamin adenosyltransferase: btuR (CR3_2277); cob(I)alamin adenosyltransferase: btuR (CR3_0443).
Step 2: Adenosyl cobyrinate a,c diamide => Adenosyl cobyrinate hexaamide. Adenosyl cobyrinate a,c diamide + 4 L-Glutamine + 4 ATP + 4 H2O <=> Adenosyl cobyrinate hexaamide + 4 L-Glutamate + 4 Orthophosphate + 4 ADP (R05225, EC 6.3.5.10). Catalysed by adenosylcobyric acid synthase: cbiP (CR3_0451).
Step 3: Adenosyl cobyrinate hexaamide => Adenosyl cobinamide. ATP + Adenosyl cobyrinate hexaamide + (R)-1-Aminopropan-2-ol <=> ADP + Orthophosphate + Adenosyl cobinamide (R07302, EC 6.3.1.10). Catalysed by cobalamin biosynthesis protein CobC: hisC (CR3_0448); adenosylcobinamide-phosphate synthase: cobD (CR3_1940), cobD (CR3_0449).
Step 4: Adenosyl cobinamide => Adenosyl cobinamide phosphate. Adenosyl cobinamide + ATP <=> Adenosyl cobinamide phosphate + ADP (R05221, EC 2.7.1.156). Catalysed by adenosylcobinamide kinase / adenosylcobinamide-phosphate guanylyltransferase: cobP (CR3_0450). Alternatively: Adenosyl cobinamide + GTP <=> Adenosyl cobinamide phosphate + GDP (R06558, EC 2.7.1.156). Catalysed by adenosylcobinamide kinase / adenosylcobinamide-phosphate guanylyltransferase: cobP.
- Alternative to steps 3-4: Adenosyl cobyrinate hexaamide => Adenosyl cobinamide phosphate. Adenosyl cobyrinate hexaamide + D-1-Aminopropan-2-ol O-phosphate + ATP <=> Adenosyl cobinamide phosphate + ADP + Orthophosphate (R06529, EC 6.3.1.10). Catalysed by cobalamin biosynthesis protein CobC: hisC; adenosylcobinamide-phosphate synthase: cobD.
Step 5: Adenosyl cobinamide phosphate => Adenosine-GDP-cobinamide. Adenosyl cobinamide phosphate + GTP <=> Adenosine-GDP-cobinamide + Diphosphate (R05222, EC 2.7.7.62). Catalysed by adenosylcobinamide kinase / adenosylcobinamide-phosphate guanylyltransferase: cobP.
Step 6: New starting compound: Dimethylbenzimidazole => N1-(5-Phospho-alpha-D-ribosyl)-5,6-dimethylbenzimidazole. Nicotinate D-ribonucleotide + Dimethylbenzimidazole <=> Nicotinate + N1-(5-Phospho-alpha-D-ribosyl)-5,6-dimethylbenzimidazole + H+ (R04148, EC 2.4.2.21). Catalysed by nicotinate-nucleotide--dimethylbenzimidazole phosphoribosyltransferase: cobT (CR3_0444).
Step 7: N1-(5-Phospho-alpha-D-ribosyl)-5,6-dimethylbenzimidazole => alpha-Ribazole. N1-(5-Phospho-alpha-D-ribosyl)-5,6-dimethylbenzimidazole + H2O <=> alpha-Ribazole + Orthophosphate (R04594, EC 3.1.3.73). Catalysed by alpha-ribazole phosphatase: cobC (CR3_0446).
Step 8: Adenosine-GDP-cobinamide + alpha-Ribazole => Cobamide coenzyme. Cobamide coenzyme + GMP <=> Adenosine-GDP-cobinamide + alpha-Ribazole (R05223, EC 2.7.8.26). Catalysed by adenosylcobinamide-GDP ribazoletransferase: cobV (CR3_0445).

## Further reactions
- Uroporphyrinogen III => Precorrin 2. 2 S-Adenosyl-L-methionine + Uroporphyrinogen III <=> 2 S-Adenosyl-L-homocysteine + Precorrin 2 (R03194, EC 2.1.1.107). Catalysed by uroporphyrin-III C-methyltransferase: cobA (CR3_2174); uroporphyrinogen III methyltransferase / synthase: hemDX.
- Sirohydrochlorin => Cobalt-sirohydrochlorin. Sirohydrochlorin + Cobalt ion <=> Cobalt-sirohydrochlorin + 2 H+ (R05807, EC 4.99.1.3). Catalysed by sirohydrochlorin cobaltochelatase: cbiX (CR3_0413).
- Hydrogenobyrinate a,c diamide => Cob(II)yrinate a,c diamide. Hydrogenobyrinate a,c diamide + Cobalt ion + ATP + H2O <=> Cob(II)yrinate a,c diamide + Orthophosphate + ADP + H+ (R05227, EC 6.6.1.2). Catalysed by cobaltochelatase CobS: cobS (CR3_4158); cobaltochelatase CobT: cobT (CR3_4157).
- Coproporphyrin III => Fe-coproporphyrin III. Fe-coproporphyrin III + 2 H+ <=> Coproporphyrin III + Fe2+ (R11329, EC 4.99.1.9). Catalysed by protoporphyrin/coproporphyrin ferrochelatase: CR3_0925.
- Cob(I)yrinate a,c diamide => Adenosyl cobyrinate a,c diamide. Cob(I)yrinate a,c diamide + ATP <=> Adenosyl cobyrinate a,c diamide + Triphosphate (R05220, EC 2.5.1.17). Catalysed by cob(I)alamin adenosyltransferase: btuR; cob(I)alamin adenosyltransferase: btuR.
- Uroporphyrinogen I => Coproporphyrinogen I. Uroporphyrinogen I <=> Coproporphyrinogen I + 4 CO2 (R04972, EC 4.1.1.37). Catalysed by uroporphyrinogen decarboxylase: hemE.
- Fe2+ => Fe3+. Oxygen + 4 Fe2+ + 4 H+ <=> 4 Fe3+ + 2 H2O (R00078, EC 1.16.3.1). Catalysed by bacterioferritin: bfr (CR3_0070), bfr (CR3_0248).
- Heme O => Heme A. Heme O + H2O + 2 Acceptor <=> Heme A + 2 Reduced acceptor (R07412, EC 1.17.99.9). Catalysed by heme a synthase: CR3_0272.
- Cob(I)alamin => Cobamide coenzyme. ATP + Cob(I)alamin <=> Triphosphate + Cobamide coenzyme (R01492, EC 2.5.1.17). Catalysed by cob(I)alamin adenosyltransferase: btuR; cob(I)alamin adenosyltransferase: btuR.
- Cobinamide => Adenosyl cobinamide. ATP + Cobinamide <=> Triphosphate + Adenosyl cobinamide (R07268, EC 2.5.1.17). Catalysed by cob(I)alamin adenosyltransferase: btuR; cob(I)alamin adenosyltransferase: btuR.

## Modules complete in this genome
- Heme biosynthesis, plants and bacteria, glutamate => heme (M00121)
- Cobalamin biosynthesis, cobyrinate a,c-diamide => cobalamin (M00122)
